Lanosterol biosynthesis in Verticillium dahliae VdLs.17

Class: Terpene metabolism. Proteins placed by automatic annotation (unreviewed entries).

Sub-pathway: lanosterol from farnesyl diphosphate
Step 2 of 3: squalene monooxygenase (EC 1.14.14.17). Genes: VDAG_01934 (G2WWE8)
  squalene + reduced [NADPH--hemoprotein reductase] + O2 = (S)-2,3-epoxysqualene + oxidized [NADPH--hemoprotein reductase] + H2O + H(+) [RHEA:25282]
